Organism: Lactuca sativa
Source: MapMan bin assignment (PLAZA 5.0)

Genes assigned to this bin (4):
Lsat_1_v5_gn_4_31621, Lsat_1_v5_gn_1_129560, Lsat_1_v5_gn_6_47921, Lsat_1_v5_gn_1_66000

MapMan bin: Photosynthesis > calvin cycle > ribulose-1,5-bisphosphat carboxylase/oxygenase (RuBisCo) activity > RuBisCo assembly > assembly factor (RbcX)
Identifier: 1.2.1.2.4
Parent bin: Photosynthesis > calvin cycle > ribulose-1,5-bisphosphat carboxylase/oxygenase (RuBisCo) activity > RuBisCo assembly
